Organism: Oryza sativa Japonica Group
Source: MapMan bin assignment (MapMan store resource 541)

Genes assigned to this bin (1):
- LOC4348657 (uncharacterized LOC4348657)

MapMan bin: RNA processing > RNA modification > tRNA maturation > KEOPS/EKC threonylcarbamoyl-AMP synthase complex > component BUD32
Identifier: 16.2.4.2.2
Parent bin: RNA processing > RNA modification > tRNA maturation > KEOPS/EKC threonylcarbamoyl-AMP synthase complex
